Sesquiterpenoid and triterpenoid biosynthesis - Luteitalea pratensis
KEGG pathway abac00909
Organism: Luteitalea pratensis (Prokaryotes > Bacteria > Acidobacteriota > Luteitalea)
Genes are placed on KEGG's reference pathway by orthology. The organism may not use every step.
Class: Metabolism > Metabolism of terpenoids and polyketides

Reactions:
  Squalene <=> Diploptene (R07322, EC 5.4.99.17). Catalysed by squalene-hopene/tetraprenyl-beta-curcumene cyclase: LuPra_04105.
  Squalene => Diplopterol. Squalene + H2O <=> Diplopterol (R07323, EC 4.2.1.129). Catalysed by squalene-hopene/tetraprenyl-beta-curcumene cyclase: LuPra_04105.
